A KEGG organism pathway
Organism: Stappia indica (Prokaryotes > Bacteria > Alphaproteobacteria > Stappia)
Derived from the reference map by orthology, which does not show that the pathway is active here.

[Reactions]
  L-Tyrosine => L-Tyrosyl-tRNA(Tyr). ATP + L-Tyrosine + tRNA(Tyr) <=> AMP + Diphosphate + L-Tyrosyl-tRNA(Tyr) (R02918, EC 6.1.1.1). Catalysed by tyrosyl-tRNA synthetase: GH266_03075.
  L-Alanine => L-Alanyl-tRNA. ATP + L-Alanine + tRNA(Ala) <=> AMP + Diphosphate + L-Alanyl-tRNA (R03038, EC 6.1.1.7). Catalysed by alanyl-tRNA synthetase: alaS (GH266_05810).
  L-Arginine => L-Arginyl-tRNA(Arg). ATP + L-Arginine + tRNA(Arg) <=> AMP + Diphosphate + L-Arginyl-tRNA(Arg) (R03646, EC 6.1.1.19). Catalysed by arginyl-tRNA synthetase: GH266_02055.
  L-Asparaginyl-tRNA(Asn) => L-Aspartyl-tRNA(Asn). L-Asparaginyl-tRNA(Asn) + L-Glutamate + Orthophosphate + ADP <=> L-Aspartyl-tRNA(Asn) + L-Glutamine + ATP + H2O (R04212, EC 6.3.5.6). Catalysed by aspartyl-tRNA(Asn)/glutamyl-tRNA(Gln) amidotransferase subunit A: gatA (GH266_03475), GH266_14820, GH266_14885, GH266_09470; aspartyl-tRNA(Asn)/glutamyl-tRNA(Gln) amidotransferase subunit B: gatB (GH266_03390); aspartyl-tRNA(Asn)/glutamyl-tRNA(Gln) amidotransferase subunit C: gatC (GH266_03480).
  L-Cysteine => L-Cysteinyl-tRNA(Cys). ATP + L-Cysteine + tRNA(Cys) <=> AMP + Diphosphate + L-Cysteinyl-tRNA(Cys) (R03650, EC 6.1.1.16). Catalysed by cysteinyl-tRNA synthetase: GH266_02450.
  Glutaminyl-tRNA => L-Glutamyl-tRNA(Gln). Glutaminyl-tRNA + L-Glutamate + Orthophosphate + ADP <=> L-Glutamyl-tRNA(Gln) + L-Glutamine + ATP + H2O (R03905, EC 6.3.5.7). Catalysed by aspartyl-tRNA(Asn)/glutamyl-tRNA(Gln) amidotransferase subunit A: gatA, GH266_14820, GH266_14885, GH266_09470; aspartyl-tRNA(Asn)/glutamyl-tRNA(Gln) amidotransferase subunit B: gatB; aspartyl-tRNA(Asn)/glutamyl-tRNA(Gln) amidotransferase subunit C: gatC.
  Glycine => Glycyl-tRNA(Gly). ATP + Glycine + tRNA(Gly) <=> AMP + Diphosphate + Glycyl-tRNA(Gly) (R03654, EC 6.1.1.14). Catalysed by glycyl-tRNA synthetase alpha chain: GH266_18580.
  L-Histidine => L-Histidyl-tRNA(His). ATP + L-Histidine + tRNA(His) <=> AMP + Diphosphate + L-Histidyl-tRNA(His) (R03655, EC 6.1.1.21). Catalysed by histidyl-tRNA synthetase: GH266_18080.
  L-Isoleucine => L-Isoleucyl-tRNA(Ile). ATP + L-Isoleucine + tRNA(Ile) <=> AMP + Diphosphate + L-Isoleucyl-tRNA(Ile) (R03656, EC 6.1.1.5). Catalysed by isoleucyl-tRNA synthetase: GH266_22550.
  L-Leucine => L-Leucyl-tRNA. ATP + L-Leucine + tRNA(Leu) <=> AMP + Diphosphate + L-Leucyl-tRNA (R03657, EC 6.1.1.4). Catalysed by leucyl-tRNA synthetase: GH266_11645.
  L-Lysine => L-Lysyl-tRNA. ATP + L-Lysine + tRNA(Lys) <=> AMP + Diphosphate + L-Lysyl-tRNA (R03658, EC 6.1.1.6). Catalysed by lysyl-tRNA synthetase, class I: GH266_19125.
  L-Methionine => L-Methionyl-tRNA. ATP + L-Methionine + tRNA(Met) <=> AMP + Diphosphate + L-Methionyl-tRNA (R03659, EC 6.1.1.10). Catalysed by methionyl-tRNA synthetase: GH266_00975.
  L-Methionyl-tRNA + 10-Formyltetrahydrofolate <=> Tetrahydrofolate + N-Formylmethionyl-tRNA (R03940, EC 2.1.2.9). Catalysed by methionyl-tRNA formyltransferase: GH266_17080.
  L-Phenylalanine => L-Phenylalanyl-tRNA(Phe). ATP + L-Phenylalanine + tRNA(Phe) <=> AMP + Diphosphate + L-Phenylalanyl-tRNA(Phe) (R03660, EC 6.1.1.20). Catalysed by phenylalanyl-tRNA synthetase alpha chain: pheS (GH266_16600); phenylalanyl-tRNA synthetase beta chain: GH266_16610.
  L-Proline => L-Prolyl-tRNA(Pro). ATP + L-Proline + tRNA(Pro) <=> AMP + Diphosphate + L-Prolyl-tRNA(Pro) (R03661, EC 6.1.1.15). Catalysed by prolyl-tRNA synthetase: GH266_01805.
  L-Serine => L-Seryl-tRNA(Ser). ATP + L-Serine + tRNA(Ser) <=> AMP + Diphosphate + L-Seryl-tRNA(Ser) (R03662, EC 6.1.1.11). Catalysed by seryl-tRNA synthetase: serS (GH266_02010).
  L-Threonine => L-Threonyl-tRNA(Thr). ATP + L-Threonine + tRNA(Thr) <=> AMP + Diphosphate + L-Threonyl-tRNA(Thr) (R03663, EC 6.1.1.3). Catalysed by threonyl-tRNA synthetase: thrS (GH266_05270).
  L-Tryptophan => L-Tryptophanyl-tRNA(Trp). ATP + L-Tryptophan + tRNA(Trp) <=> AMP + Diphosphate + L-Tryptophanyl-tRNA(Trp) (R03664, EC 6.1.1.2). Catalysed by tryptophanyl-tRNA synthetase: trpS (GH266_14065).
  L-Valine => L-Valyl-tRNA(Val). ATP + L-Valine + tRNA(Val) <=> AMP + Diphosphate + L-Valyl-tRNA(Val) (R03665, EC 6.1.1.9). Catalysed by valyl-tRNA synthetase: GH266_01860.
  L-Aspartate => L-Aspartyl-tRNA(Asp). tRNA(Asp) + L-Aspartate + ATP <=> L-Aspartyl-tRNA(Asp) + Diphosphate + AMP (R05577, EC 6.1.1.12). Catalysed by aspartyl-tRNA synthetase: aspS (GH266_02280).
  L-Glutamate => L-Glutamyl-tRNA(Glu). tRNA(Glu) + L-Glutamate + ATP <=> L-Glutamyl-tRNA(Glu) + Diphosphate + AMP (R05578, EC 6.1.1.17). Catalysed by glutamyl-tRNA synthetase: GH266_01705, GH266_02490.
  L-Serine => L-Seryl-tRNA(Sec). ATP + L-Serine + tRNA(Sec) <=> AMP + Diphosphate + L-Seryl-tRNA(Sec) (R08218, EC 6.1.1.11). Catalysed by seryl-tRNA synthetase: serS.

[Other genes on the map]
  GH266_10910: tRNA-Ala [K14218]
  GH266_11475: tRNA-Ala [K14218]
  GH266_15780: tRNA-Ala [K14218]
  GH266_14100: tRNA-Ala [K14218]
  GH266_13380: tRNA-Arg [K14219]
  GH266_02695: tRNA-Arg [K14219]
  GH266_11555: tRNA-Arg [K14219]
  GH266_17210: tRNA-Arg [K14219]
  GH266_22160: tRNA-Asn [K14220]
  GH266_01985: tRNA-Asp [K14221]
  GH266_01990: tRNA-Asp [K14221]
  GH266_22205: tRNA-Cys [K14222]
  GH266_04145: tRNA-Gln [K14223]
  GH266_20865: tRNA-Gln [K14223]
  GH266_02735: tRNA-Glu [K14224]
  GH266_09960: tRNA-Glu [K14224]
  GH266_04900: tRNA-Gly [K14225]
  GH266_19045: tRNA-Gly [K14225]
  GH266_12190: tRNA-Gly [K14225]
  GH266_17810: tRNA-His [K14226]
  GH266_10905: tRNA-Ile [K14227]
  GH266_14105: tRNA-Ile [K14227]
  GH266_04660: tRNA-Leu [K14228]
  GH266_11205: tRNA-Leu [K14228]
  GH266_02925: tRNA-Leu [K14228]
  GH266_15925: tRNA-Leu [K14228]
  GH266_01635: tRNA-Lys [K14229]
  GH266_06530: tRNA-Lys [K14229]
  GH266_14120: tRNA-Met [K14230]
  GH266_07130: tRNA-Ile [K14230]
  GH266_09420: tRNA-Met [K14230]
  GH266_20045: tRNA-Phe [K14231]
  GH266_00590: tRNA-Pro [K14232]
  GH266_20860: tRNA-Pro [K14232]
  GH266_02705: tRNA-Pro [K14232]
  GH266_01005: tRNA-Ser [K14233]
  GH266_03265: tRNA-Ser [K14233]
  GH266_14910: tRNA-Ser [K14233]
  GH266_14975: tRNA-Ser [K14233]
  GH266_16040: tRNA-Ser [K14233]
  GH266_12075: tRNA-Thr [K14234]
  GH266_19485: tRNA-Thr [K14234]
  GH266_04925: tRNA-Thr [K14234]
  GH266_04890: tRNA-Trp [K14235]
  GH266_04905: tRNA-Tyr [K14236]
  GH266_02580: tRNA-Val [K14237]
  GH266_10390: tRNA-Val [K14237]
  GH266_02895: tRNA-Val [K14237]

Name of this pathway: Aminoacyl-tRNA biosynthesis - Stappia indica
KEGG pathway siw00970
Class: Genetic Information Processing > Translation
